A KEGG organism pathway
Organism: Mycobacterium liflandii (Prokaryotes > Bacteria > Actinomycetota > Mycobacterium)
The steps and any description are KEGG's general ones. This genome's genes are matched to them by orthology.

## Genes
rpoA (MULP_01222): DNA-directed RNA polymerase [K03040; EC 2.7.7.6]
rpoB (MULP_01115): DNA-directed RNA polymerase, beta subunit, RpoB [K03043; EC 2.7.7.6]
rpoC (MULP_01116): DNA-directed RNA polymerase, beta chain, RpoC [K03046; EC 2.7.7.6]
rpoZ (MULP_02962): DNA-directed RNA polymerase [K03060; EC 2.7.7.6]

This pathway is RNA polymerase - Mycobacterium liflandii.
KEGG pathway mli03020
Class: Genetic Information Processing > Transcription
